Sulfur metabolism in Pseudomonas nitroreducens HBP1
Subsystem of AGORA2 Pseudomonas nitroreducens HBP1, a genome-scale metabolic model of Pseudomonas nitroreducens HBP1, version 2.01. It holds 9 reactions and 23 genes.
Reactions are grouped by the subsystem they have in other AGORA2 strains.

- ATP + GTP + Water + sulfate => 5-adenylyl sulfate(2-) + GDP + hydrogenphosphate + Diphosphate in the cytoplasm. Sulfate adenyltransferase (EC 2.7.7.4), encoded by g.214879.CDS.2770 and g.214879.CDS.2199.
- 2-Oxoglutarate + O2 + Taurine => Aminoacetaldehyde + Carbon dioxide + proton + Sulfite + Succinate in the cytoplasm. Taurine dioxygenase (EC 1.14.11.17), encoded by g.214879.CDS.6107 or g.214879.CDS.6630 or g.214879.CDS.3020 or g.214879.CDS.3626.
- AMP + Flavin adenine dinucleotide oxidized + 2 proton + Sulfite => 5-adenylyl sulfate(2-) + Flavin adenine dinucleotide reduced in the cytoplasm. AMP,sulfite:(FAD) oxidoreductase, irreversible, encoded by g.214879.CDS.6062 and g.214879.CDS.6593.
- 3 Water + Hydrogen sulfide + 3 Nicotinamide adenine dinucleotide phosphate <=> 5 proton + 3 Nicotinamide adenine dinucleotide phosphate - reduced + Sulfite in the cytoplasm. sulfite reductase (NADPH2) (EC 1.8.2.2), encoded by unknown gene and (g.214879.CDS.2210 or g.214879.CDS.1169).
- hydrogen cyanide + thiosulfate(2-) <=> proton + Sulfite + thiocyanate in the cytoplasm. Thiosulfate Sulfurtransferase (EC 2.8.1.1), encoded by g.214879.CDS.2511.
- 2 Reduced glutathione + thiosulfate(2-) <=> Oxidized glutathione + Hydrogen sulfide + Sulfite in the cytoplasm. Thiosulfate thiol sulfurtransferase, encoded by g.214879.CDS.5807 or g.214879.CDS.2998 or g.214879.CDS.3335.
- Reduced FMN + O2 + Taurine => Aminoacetaldehyde + FMN + Water + proton + Sulfite in the cytoplasm. FMN-dependent monooxygenase taurine, encoded by g.214879.CDS.3418 or g.214879.CDS.6785 or g.214879.CDS.142 or g.214879.CDS.3197 or g.214879.CDS.5659.
- Water + Phosphoadenosine phosphosulfate + Reduced thioredoxin => AMP + 2 proton + hydrogenphosphate + Sulfite + Oxidized thioredoxin in the cytoplasm. AMP,sulfite:thioredoxin-disulfide oxidoreductase(adenosine-5-phosphosulfate-forming) (EC 1.8.4.10), encoded by g.214879.CDS.4305 and g.214879.CDS.4305.
- proton + Nicotinamide adenine dinucleotide phosphate - reduced + Oxidized thioredoxin <=> Nicotinamide adenine dinucleotide phosphate + Reduced thioredoxin in the cytoplasm. Thioredoxin reductase (EC 1.8.1.9), encoded by g.214879.CDS.4567 or g.214879.CDS.4934 or g.214879.CDS.866.

Genes: g.214879.CDS.6062, g.214879.CDS.6593, g.214879.CDS.4305, g.214879.CDS.2770, g.214879.CDS.2199, g.214879.CDS.2210, g.214879.CDS.1169, g.214879.CDS.6107, g.214879.CDS.6630, g.214879.CDS.3020, g.214879.CDS.3626, g.214879.CDS.3418, g.214879.CDS.6785, g.214879.CDS.142, g.214879.CDS.3197, g.214879.CDS.5659, g.214879.CDS.2511, g.214879.CDS.4567, g.214879.CDS.4934, g.214879.CDS.866, g.214879.CDS.5807, g.214879.CDS.2998, g.214879.CDS.3335